ecModel (Yeast-Species-GEMs, ec_Komagataella_pastoris_GEM): Biosynthesis of secondary metabolites (part 6 of 6)
Organism: Komagataella pastoris (genes given as their S. cerevisiae orthologs)
870 reactions and 230 genes.

reaction | equation | compartment | EC | gene rule | PMID
TAG lipase (1-16:0, 2-18:1, 3-18:1), lipid particle (No1) | 4.3862e-09 prot_P38139 [cytoplasm] + pmet_r_3283 [lipid particle] → H+ [lipid particle] + oleate [lipid particle] + diglyceride (1-16:0, 2-18:1) [lipid particle] | several | - | LDH1 [YBR204C] | -
TAG lipase (1-16:0, 2-18:1, 3-18:1), lipid particle (No2) | 5.1728e-08 prot_P36165 [cytoplasm] + pmet_r_3283 [lipid particle] → H+ [lipid particle] + oleate [lipid particle] + diglyceride (1-16:0, 2-18:1) [lipid particle] | several | - | TGL4 [YKR089C] | -
TAG lipase (1-16:1, 2-18:1, 3-16:0), lipid particle (arm) | triglyceride (1-16:1, 2-18:1, 3-16:0) + H2O → pmet_r_3284 | lipid particle | - | LDH1 [YBR204C] or TGL4 [YKR089C] | -
TAG lipase (1-16:1, 2-18:1, 3-16:0), lipid particle (No1) | 4.3862e-09 prot_P38139 [cytoplasm] + pmet_r_3284 [lipid particle] → H+ [lipid particle] + palmitate [lipid particle] + diglyceride (1-16:1, 2-18:1) [lipid particle] | several | - | LDH1 [YBR204C] | -
TAG lipase (1-16:1, 2-18:1, 3-16:0), lipid particle (No2) | 5.1728e-08 prot_P36165 [cytoplasm] + pmet_r_3284 [lipid particle] → H+ [lipid particle] + palmitate [lipid particle] + diglyceride (1-16:1, 2-18:1) [lipid particle] | several | - | TGL4 [YKR089C] | -
TAG lipase (1-16:1, 2-18:1, 3-16:1), lipid particle (arm) | triglyceride (1-16:1, 2-18:1, 3-16:1) + H2O → pmet_r_3285 | lipid particle | - | LDH1 [YBR204C] or TGL4 [YKR089C] | -
TAG lipase (1-16:1, 2-18:1, 3-16:1), lipid particle (No1) | 4.3862e-09 prot_P38139 [cytoplasm] + pmet_r_3285 [lipid particle] → H+ [lipid particle] + palmitoleate [lipid particle] + diglyceride (1-16:1, 2-18:1) [lipid particle] | several | - | LDH1 [YBR204C] | -
TAG lipase (1-16:1, 2-18:1, 3-16:1), lipid particle (No2) | 5.1728e-08 prot_P36165 [cytoplasm] + pmet_r_3285 [lipid particle] → H+ [lipid particle] + palmitoleate [lipid particle] + diglyceride (1-16:1, 2-18:1) [lipid particle] | several | - | TGL4 [YKR089C] | -
TAG lipase (1-16:1, 2-18:1, 3-18:0), lipid particle (arm) | triglyceride (1-16:1, 2-18:1, 3-18:0) + H2O → pmet_r_3286 | lipid particle | - | LDH1 [YBR204C] or TGL4 [YKR089C] | -
TAG lipase (1-16:1, 2-18:1, 3-18:0), lipid particle (No1) | 4.3862e-09 prot_P38139 [cytoplasm] + pmet_r_3286 [lipid particle] → H+ [lipid particle] + stearate [lipid particle] + diglyceride (1-16:1, 2-18:1) [lipid particle] | several | - | LDH1 [YBR204C] | -
TAG lipase (1-16:1, 2-18:1, 3-18:0), lipid particle (No2) | 5.1728e-08 prot_P36165 [cytoplasm] + pmet_r_3286 [lipid particle] → H+ [lipid particle] + stearate [lipid particle] + diglyceride (1-16:1, 2-18:1) [lipid particle] | several | - | TGL4 [YKR089C] | -
TAG lipase (1-16:1, 2-18:1, 3-18:1), lipid particle (arm) | triglyceride (1-16:1, 2-18:1, 3-18:1) + H2O → pmet_r_3287 | lipid particle | - | LDH1 [YBR204C] or TGL4 [YKR089C] | -
TAG lipase (1-16:1, 2-18:1, 3-18:1), lipid particle (No1) | 4.3862e-09 prot_P38139 [cytoplasm] + pmet_r_3287 [lipid particle] → H+ [lipid particle] + oleate [lipid particle] + diglyceride (1-16:1, 2-18:1) [lipid particle] | several | - | LDH1 [YBR204C] | -
TAG lipase (1-16:1, 2-18:1, 3-18:1), lipid particle (No2) | 5.1728e-08 prot_P36165 [cytoplasm] + pmet_r_3287 [lipid particle] → H+ [lipid particle] + oleate [lipid particle] + diglyceride (1-16:1, 2-18:1) [lipid particle] | several | - | TGL4 [YKR089C] | -
TAG lipase (1-18:0, 2-18:1, 3-16:0), lipid particle (arm) | triglyceride (1-18:0, 2-18:1, 3-16:0) + H2O → pmet_r_3288 | lipid particle | - | LDH1 [YBR204C] or TGL4 [YKR089C] | -
TAG lipase (1-18:0, 2-18:1, 3-16:0), lipid particle (No1) | 4.3862e-09 prot_P38139 [cytoplasm] + pmet_r_3288 [lipid particle] → H+ [lipid particle] + palmitate [lipid particle] + diglyceride (1-18:0, 2-18:1) [lipid particle] | several | - | LDH1 [YBR204C] | -
TAG lipase (1-18:0, 2-18:1, 3-16:0), lipid particle (No2) | 5.1728e-08 prot_P36165 [cytoplasm] + pmet_r_3288 [lipid particle] → H+ [lipid particle] + palmitate [lipid particle] + diglyceride (1-18:0, 2-18:1) [lipid particle] | several | - | TGL4 [YKR089C] | -
TAG lipase (1-18:0, 2-18:1, 3-16:1), lipid particle (arm) | triglyceride (1-18:0, 2-18:1, 3-16:1) + H2O → pmet_r_3289 | lipid particle | - | LDH1 [YBR204C] or TGL4 [YKR089C] | -
TAG lipase (1-18:0, 2-18:1, 3-16:1), lipid particle (No1) | 4.3862e-09 prot_P38139 [cytoplasm] + pmet_r_3289 [lipid particle] → H+ [lipid particle] + palmitoleate [lipid particle] + diglyceride (1-18:0, 2-18:1) [lipid particle] | several | - | LDH1 [YBR204C] | -
TAG lipase (1-18:0, 2-18:1, 3-16:1), lipid particle (No2) | 5.1728e-08 prot_P36165 [cytoplasm] + pmet_r_3289 [lipid particle] → H+ [lipid particle] + palmitoleate [lipid particle] + diglyceride (1-18:0, 2-18:1) [lipid particle] | several | - | TGL4 [YKR089C] | -
TAG lipase (1-18:0, 2-18:1, 3-18:0), lipid particle (arm) | triglyceride (1-18:0, 2-18:1, 3-18:0) + H2O → pmet_r_3290 | lipid particle | - | LDH1 [YBR204C] or TGL4 [YKR089C] | -
TAG lipase (1-18:0, 2-18:1, 3-18:0), lipid particle (No1) | 4.3862e-09 prot_P38139 [cytoplasm] + pmet_r_3290 [lipid particle] → H+ [lipid particle] + stearate [lipid particle] + diglyceride (1-18:0, 2-18:1) [lipid particle] | several | - | LDH1 [YBR204C] | -
TAG lipase (1-18:0, 2-18:1, 3-18:0), lipid particle (No2) | 5.1728e-08 prot_P36165 [cytoplasm] + pmet_r_3290 [lipid particle] → H+ [lipid particle] + stearate [lipid particle] + diglyceride (1-18:0, 2-18:1) [lipid particle] | several | - | TGL4 [YKR089C] | -
TAG lipase (1-18:0, 2-18:1, 3-18:1), lipid particle (arm) | triglyceride (1-18:0, 2-18:1, 3-18:1) + H2O → pmet_r_3291 | lipid particle | - | LDH1 [YBR204C] or TGL4 [YKR089C] | -
TAG lipase (1-18:0, 2-18:1, 3-18:1), lipid particle (No1) | 4.3862e-09 prot_P38139 [cytoplasm] + pmet_r_3291 [lipid particle] → H+ [lipid particle] + oleate [lipid particle] + diglyceride (1-18:0, 2-18:1) [lipid particle] | several | - | LDH1 [YBR204C] | -
TAG lipase (1-18:0, 2-18:1, 3-18:1), lipid particle (No2) | 5.1728e-08 prot_P36165 [cytoplasm] + pmet_r_3291 [lipid particle] → H+ [lipid particle] + oleate [lipid particle] + diglyceride (1-18:0, 2-18:1) [lipid particle] | several | - | TGL4 [YKR089C] | -
TAG lipase (1-18:1, 2-18:1, 3-16:0), lipid particle (arm) | triglyceride (1-18:1, 2-18:1, 3-16:0) + H2O → pmet_r_3292 | lipid particle | - | LDH1 [YBR204C] or TGL4 [YKR089C] | -
TAG lipase (1-18:1, 2-18:1, 3-16:0), lipid particle (No1) | 4.3862e-09 prot_P38139 [cytoplasm] + pmet_r_3292 [lipid particle] → H+ [lipid particle] + palmitate [lipid particle] + diglyceride (1-18:1, 2-18:1) [lipid particle] | several | - | LDH1 [YBR204C] | -
TAG lipase (1-18:1, 2-18:1, 3-16:0), lipid particle (No2) | 5.1728e-08 prot_P36165 [cytoplasm] + pmet_r_3292 [lipid particle] → H+ [lipid particle] + palmitate [lipid particle] + diglyceride (1-18:1, 2-18:1) [lipid particle] | several | - | TGL4 [YKR089C] | -
TAG lipase (1-18:1, 2-18:1, 3-16:1), lipid particle (arm) | triglyceride (1-18:1, 2-18:1, 3-16:1) + H2O → pmet_r_3293 | lipid particle | - | LDH1 [YBR204C] or TGL4 [YKR089C] | -
TAG lipase (1-18:1, 2-18:1, 3-16:1), lipid particle (No1) | 4.3862e-09 prot_P38139 [cytoplasm] + pmet_r_3293 [lipid particle] → H+ [lipid particle] + palmitoleate [lipid particle] + diglyceride (1-18:1, 2-18:1) [lipid particle] | several | - | LDH1 [YBR204C] | -
TAG lipase (1-18:1, 2-18:1, 3-16:1), lipid particle (No2) | 5.1728e-08 prot_P36165 [cytoplasm] + pmet_r_3293 [lipid particle] → H+ [lipid particle] + palmitoleate [lipid particle] + diglyceride (1-18:1, 2-18:1) [lipid particle] | several | - | TGL4 [YKR089C] | -
TAG lipase (1-18:1, 2-18:1, 3-18:0), lipid particle (arm) | triglyceride (1-18:1, 2-18:1, 3-18:0) + H2O → pmet_r_3294 | lipid particle | - | LDH1 [YBR204C] or TGL4 [YKR089C] | -
TAG lipase (1-18:1, 2-18:1, 3-18:0), lipid particle (No1) | 4.3862e-09 prot_P38139 [cytoplasm] + pmet_r_3294 [lipid particle] → H+ [lipid particle] + stearate [lipid particle] + diglyceride (1-18:1, 2-18:1) [lipid particle] | several | - | LDH1 [YBR204C] | -
TAG lipase (1-18:1, 2-18:1, 3-18:0), lipid particle (No2) | 5.1728e-08 prot_P36165 [cytoplasm] + pmet_r_3294 [lipid particle] → H+ [lipid particle] + stearate [lipid particle] + diglyceride (1-18:1, 2-18:1) [lipid particle] | several | - | TGL4 [YKR089C] | -
TAG lipase (1-18:1, 2-18:1, 3-18:1), lipid particle (arm) | triglyceride (1-18:1, 2-18:1, 3-18:1) + H2O → pmet_r_3295 | lipid particle | - | LDH1 [YBR204C] or TGL4 [YKR089C] | -
TAG lipase (1-18:1, 2-18:1, 3-18:1), lipid particle (No1) | 4.3862e-09 prot_P38139 [cytoplasm] + pmet_r_3295 [lipid particle] → H+ [lipid particle] + oleate [lipid particle] + diglyceride (1-18:1, 2-18:1) [lipid particle] | several | - | LDH1 [YBR204C] | -
TAG lipase (1-18:1, 2-18:1, 3-18:1), lipid particle (No2) | 5.1728e-08 prot_P36165 [cytoplasm] + pmet_r_3295 [lipid particle] → H+ [lipid particle] + oleate [lipid particle] + diglyceride (1-18:1, 2-18:1) [lipid particle] | several | - | TGL4 [YKR089C] | -
PC phospholipase A2 (1-16:0, 2-16:1), lipid particle (No1) | H2O [lipid particle] + phosphatidylcholine (1-16:0, 2-16:1) [lipid particle] + 5.1728e-08 prot_P36165 [cytoplasm] → H+ [lipid particle] + palmitoleate [lipid particle] + 1-acylglycerophosphocholine (16:0) [lipid particle] | several | - | TGL4 [YKR089C] | -
PC phospholipase A2 (1-16:1, 2-16:1), lipid particle (No1) | H2O [lipid particle] + phosphatidylcholine (1-16:1, 2-16:1) [lipid particle] + 5.1728e-08 prot_P36165 [cytoplasm] → H+ [lipid particle] + palmitoleate [lipid particle] + 1-acylglycerophosphocholine (16:1) [lipid particle] | several | - | TGL4 [YKR089C] | -
PC phospholipase A2 (1-18:0, 2-16:1), lipid particle (No1) | H2O [lipid particle] + phosphatidylcholine (1-18:0, 2-16:1) [lipid particle] + 5.1728e-08 prot_P36165 [cytoplasm] → H+ [lipid particle] + palmitoleate [lipid particle] + 1-acylglycerophosphocholine (18:0) [lipid particle] | several | - | TGL4 [YKR089C] | -
PC phospholipase A2 (1-18:1, 2-16:1), lipid particle (No1) | H2O [lipid particle] + phosphatidylcholine (1-18:1, 2-16:1) [lipid particle] + 5.1728e-08 prot_P36165 [cytoplasm] → H+ [lipid particle] + palmitoleate [lipid particle] + 1-acylglycerophosphocholine (18:1) [lipid particle] | several | - | TGL4 [YKR089C] | -
PC phospholipase A2 (1-16:0, 2-18:1), lipid particle (No1) | H2O [lipid particle] + phosphatidylcholine (1-16:0, 2-18:1) [lipid particle] + 5.1728e-08 prot_P36165 [cytoplasm] → H+ [lipid particle] + oleate [lipid particle] + 1-acylglycerophosphocholine (16:0) [lipid particle] | several | - | TGL4 [YKR089C] | -
PC phospholipase A2 (1-16:1, 2-18:1), lipid particle (No1) | H2O [lipid particle] + phosphatidylcholine (1-16:1, 2-18:1) [lipid particle] + 5.1728e-08 prot_P36165 [cytoplasm] → H+ [lipid particle] + oleate [lipid particle] + 1-acylglycerophosphocholine (16:1) [lipid particle] | several | - | TGL4 [YKR089C] | -
PC phospholipase A2 (1-18:0, 2-18:1), lipid particle (No1) | H2O [lipid particle] + phosphatidylcholine (1-18:0, 2-18:1) [lipid particle] + 5.1728e-08 prot_P36165 [cytoplasm] → H+ [lipid particle] + oleate [lipid particle] + 1-acylglycerophosphocholine (18:0) [lipid particle] | several | - | TGL4 [YKR089C] | -
PC phospholipase A2 (1-18:1, 2-18:1), lipid particle (No1) | H2O [lipid particle] + phosphatidylcholine (1-18:1, 2-18:1) [lipid particle] + 5.1728e-08 prot_P36165 [cytoplasm] → H+ [lipid particle] + oleate [lipid particle] + 1-acylglycerophosphocholine (18:1) [lipid particle] | several | - | TGL4 [YKR089C] | -
PE phospholipase A2 (1-16:0, 2-16:1), lipid particle (No1) | H2O [lipid particle] + phosphatidylethanolamine (1-16:0, 2-16:1) [lipid particle] + 5.1728e-08 prot_P36165 [cytoplasm] → H+ [lipid particle] + palmitoleate [lipid particle] + 1-acylglycerophosphoethanolamine (16:0) [lipid particle] | several | - | TGL4 [YKR089C] | -
PE phospholipase A2 (1-16:1, 2-16:1), lipid particle (No1) | H2O [lipid particle] + phosphatidylethanolamine (1-16:1, 2-16:1) [lipid particle] + 5.1728e-08 prot_P36165 [cytoplasm] → H+ [lipid particle] + palmitoleate [lipid particle] + 1-acylglycerophosphoethanolamine (16:1) [lipid particle] | several | - | TGL4 [YKR089C] | -
PE phospholipase A2 (1-18:0, 2-16:1), lipid particle (No1) | H2O [lipid particle] + phosphatidylethanolamine (1-18:0, 2-16:1) [lipid particle] + 5.1728e-08 prot_P36165 [cytoplasm] → H+ [lipid particle] + palmitoleate [lipid particle] + 1-acylglycerophosphoethanolamine (18:0) [lipid particle] | several | - | TGL4 [YKR089C] | -
PE phospholipase A2 (1-18:1, 2-16:1), lipid particle (No1) | H2O [lipid particle] + phosphatidylethanolamine (1-18:1, 2-16:1) [lipid particle] + 5.1728e-08 prot_P36165 [cytoplasm] → H+ [lipid particle] + palmitoleate [lipid particle] + 1-acylglycerophosphoethanolamine (18:1) [lipid particle] | several | - | TGL4 [YKR089C] | -
PE phospholipase A2 (1-16:0, 2-18:1), lipid particle (No1) | H2O [lipid particle] + phosphatidylethanolamine (1-16:0, 2-18:1) [lipid particle] + 5.1728e-08 prot_P36165 [cytoplasm] → H+ [lipid particle] + oleate [lipid particle] + 1-acylglycerophosphoethanolamine (16:0) [lipid particle] | several | - | TGL4 [YKR089C] | -
PE phospholipase A2 (1-16:1, 2-18:1), lipid particle (No1) | H2O [lipid particle] + phosphatidylethanolamine (1-16:1, 2-18:1) [lipid particle] + 5.1728e-08 prot_P36165 [cytoplasm] → H+ [lipid particle] + oleate [lipid particle] + 1-acylglycerophosphoethanolamine (16:1) [lipid particle] | several | - | TGL4 [YKR089C] | -
PE phospholipase A2 (1-18:0, 2-18:1), lipid particle (No1) | H2O [lipid particle] + phosphatidylethanolamine (1-18:0, 2-18:1) [lipid particle] + 5.1728e-08 prot_P36165 [cytoplasm] → H+ [lipid particle] + oleate [lipid particle] + 1-acylglycerophosphoethanolamine (18:0) [lipid particle] | several | - | TGL4 [YKR089C] | -
PE phospholipase A2 (1-18:1, 2-18:1), lipid particle (No1) | H2O [lipid particle] + phosphatidylethanolamine (1-18:1, 2-18:1) [lipid particle] + 5.1728e-08 prot_P36165 [cytoplasm] → H+ [lipid particle] + oleate [lipid particle] + 1-acylglycerophosphoethanolamine (18:1) [lipid particle] | several | - | TGL4 [YKR089C] | -
raffinose invertase (No1) | raffinose [extracellular] + 8.6806e-06 prot_P40545 [cytoplasm] → D-fructose [extracellular] + melibiose [extracellular] | several | - | HIS6 [YIL020C] | -
adenylate kinase (GTP) (reversible) (No1) | ADP [mitochondrion] + GDP [mitochondrion] + 2.3742e-06 prot_P26364 [cytoplasm] → AMP [mitochondrion] + GTP [mitochondrion] | several | - | ADK2 [YER170W] | -
cis-prenyltransferase step 01 (arm) | farnesyl diphosphate + isopentenyl diphosphate → pmet_r_0281 | lipid particle | - | RER2 [YBR002C] or SRT1 [YMR101C] | -
cis-prenyltransferase step 01 (No1) | pmet_r_0281 [lipid particle] + 3.5251e-07 prot_P35196 [cytoplasm] → diphosphate [lipid particle] + geranylgeranyl diphosphate [lipid particle] | several | - | RER2 [YBR002C] | -
cis-prenyltransferase step 02 (arm) | geranylgeranyl diphosphate + isopentenyl diphosphate → pmet_r_0282 | lipid particle | - | RER2 [YBR002C] or SRT1 [YMR101C] | -
cis-prenyltransferase step 02 (No1) | 3.5251e-07 prot_P35196 [cytoplasm] + pmet_r_0282 [lipid particle] → diphosphate [lipid particle] + pentaprenyl diphosphate [lipid particle] | several | - | RER2 [YBR002C] | -
cis-prenyltransferase step 03 (arm) | isopentenyl diphosphate + pentaprenyl diphosphate → pmet_r_0283 | lipid particle | - | RER2 [YBR002C] or SRT1 [YMR101C] | -
cis-prenyltransferase step 03 (No1) | 3.5251e-07 prot_P35196 [cytoplasm] + pmet_r_0283 [lipid particle] → diphosphate [lipid particle] + hexaprenyl diphosphate [lipid particle] | several | - | RER2 [YBR002C] | -
cis-prenyltransferase step 04 (arm) | hexaprenyl diphosphate + isopentenyl diphosphate → pmet_r_0284 | lipid particle | - | RER2 [YBR002C] or SRT1 [YMR101C] | -
cis-prenyltransferase step 04 (No1) | 3.5251e-07 prot_P35196 [cytoplasm] + pmet_r_0284 [lipid particle] → diphosphate [lipid particle] + heptaprenyl diphosphate [lipid particle] | several | - | RER2 [YBR002C] | -
cis-prenyltransferase step 05 (arm) | heptaprenyl diphosphate + isopentenyl diphosphate → pmet_r_0285 | lipid particle | - | RER2 [YBR002C] or SRT1 [YMR101C] | -
cis-prenyltransferase step 05 (No1) | 3.5251e-07 prot_P35196 [cytoplasm] + pmet_r_0285 [lipid particle] → diphosphate [lipid particle] + octaprenyl diphosphate [lipid particle] | several | - | RER2 [YBR002C] | -
cis-prenyltransferase step 06 (arm) | isopentenyl diphosphate + octaprenyl diphosphate → pmet_r_0286 | lipid particle | - | RER2 [YBR002C] or SRT1 [YMR101C] | -
cis-prenyltransferase step 06 (No1) | 3.5251e-07 prot_P35196 [cytoplasm] + pmet_r_0286 [lipid particle] → diphosphate [lipid particle] + nonaprenyl diphosphate [lipid particle] | several | - | RER2 [YBR002C] | -
cis-prenyltransferase step 07 (arm) | isopentenyl diphosphate + nonaprenyl diphosphate → pmet_r_0287 | lipid particle | - | RER2 [YBR002C] or SRT1 [YMR101C] | -
cis-prenyltransferase step 07 (No1) | 3.5251e-07 prot_P35196 [cytoplasm] + pmet_r_0287 [lipid particle] → decaprenyl diphosphate [lipid particle] + diphosphate [lipid particle] | several | - | RER2 [YBR002C] | -
cis-prenyltransferase step 08 (arm) | decaprenyl diphosphate + isopentenyl diphosphate → pmet_r_0288 | lipid particle | - | RER2 [YBR002C] or SRT1 [YMR101C] | -
cis-prenyltransferase step 08 (No1) | 3.5251e-07 prot_P35196 [cytoplasm] + pmet_r_0288 [lipid particle] → diphosphate [lipid particle] + undecaprenyl diphosphate [lipid particle] | several | - | RER2 [YBR002C] | -
cis-prenyltransferase step 09 (arm) | isopentenyl diphosphate + undecaprenyl diphosphate → pmet_r_0289 | lipid particle | - | RER2 [YBR002C] or SRT1 [YMR101C] | -
cis-prenyltransferase step 09 (No1) | 3.5251e-07 prot_P35196 [cytoplasm] + pmet_r_0289 [lipid particle] → diphosphate [lipid particle] + dodecaprenyl diphosphate [lipid particle] | several | - | RER2 [YBR002C] | -
cis-prenyltransferase step 10 (arm) | dodecaprenyl diphosphate + isopentenyl diphosphate → pmet_r_0290 | lipid particle | - | RER2 [YBR002C] or SRT1 [YMR101C] | -
cis-prenyltransferase step 10 (No1) | 3.5251e-07 prot_P35196 [cytoplasm] + pmet_r_0290 [lipid particle] → diphosphate [lipid particle] + tridecaprenyl diphosphate [lipid particle] | several | - | RER2 [YBR002C] | -
cis-prenyltransferase step 11 (arm) | isopentenyl diphosphate + tridecaprenyl diphosphate → pmet_r_0291 | lipid particle | - | RER2 [YBR002C] or SRT1 [YMR101C] | -
cis-prenyltransferase step 11 (No1) | 3.5251e-07 prot_P35196 [cytoplasm] + pmet_r_0291 [lipid particle] → diphosphate [lipid particle] + tetradecaprenyl diphosphate [lipid particle] | several | - | RER2 [YBR002C] | -
cis-prenyltransferase step 12 (arm) | isopentenyl diphosphate + tetradecaprenyl diphosphate → pmet_r_0292 | lipid particle | - | RER2 [YBR002C] or SRT1 [YMR101C] | -
cis-prenyltransferase step 12 (No1) | 3.5251e-07 prot_P35196 [cytoplasm] + pmet_r_0292 [lipid particle] → diphosphate [lipid particle] + pentadecaprenyl diphosphate [lipid particle] | several | - | RER2 [YBR002C] | -
cis-prenyltransferase step 13 (arm) | isopentenyl diphosphate + pentadecaprenyl diphosphate → pmet_r_0293 | lipid particle | - | RER2 [YBR002C] or SRT1 [YMR101C] | -
cis-prenyltransferase step 13 (No1) | 3.5251e-07 prot_P35196 [cytoplasm] + pmet_r_0293 [lipid particle] → diphosphate [lipid particle] + hexadecaprenyl diphosphate [lipid particle] | several | - | RER2 [YBR002C] | -
cis-prenyltransferase step 14 (arm) | hexadecaprenyl diphosphate + isopentenyl diphosphate → pmet_r_0294 | lipid particle | - | RER2 [YBR002C] or SRT1 [YMR101C] | -
cis-prenyltransferase step 14 (No1) | 3.5251e-07 prot_P35196 [cytoplasm] + pmet_r_0294 [lipid particle] → diphosphate [lipid particle] + heptadecaprenyl diphosphate [lipid particle] | several | - | RER2 [YBR002C] | -
cis-prenyltransferase step 15 (arm) | heptadecaprenyl diphosphate + isopentenyl diphosphate → pmet_r_0295 | lipid particle | - | RER2 [YBR002C] or SRT1 [YMR101C] | -
cis-prenyltransferase step 15 (No1) | 3.5251e-07 prot_P35196 [cytoplasm] + pmet_r_0295 [lipid particle] → diphosphate [lipid particle] + octadecaprenyl diphosphate [lipid particle] | several | - | RER2 [YBR002C] | -
cis-prenyltransferase step 16 (arm) | isopentenyl diphosphate + octadecaprenyl diphosphate → pmet_r_0296 | lipid particle | - | RER2 [YBR002C] or SRT1 [YMR101C] | -
cis-prenyltransferase step 16 (No1) | 3.5251e-07 prot_P35196 [cytoplasm] + pmet_r_0296 [lipid particle] → diphosphate [lipid particle] + nonadecaprenyl diphosphate [lipid particle] | several | - | RER2 [YBR002C] | -
cis-prenyltransferase step 17 (arm) | isopentenyl diphosphate + nonadecaprenyl diphosphate → pmet_r_0297 | lipid particle | - | RER2 [YBR002C] or SRT1 [YMR101C] | -
cis-prenyltransferase step 17 (No1) | 3.5251e-07 prot_P35196 [cytoplasm] + pmet_r_0297 [lipid particle] → diphosphate [lipid particle] + icosaprenyl diphosphate [lipid particle] | several | - | RER2 [YBR002C] | -
cis-prenyltransferase step 18 (arm) | icosaprenyl diphosphate + isopentenyl diphosphate → pmet_r_0298 | lipid particle | - | RER2 [YBR002C] or SRT1 [YMR101C] | -
cis-prenyltransferase step 18 (No1) | 3.5251e-07 prot_P35196 [cytoplasm] + pmet_r_0298 [lipid particle] → diphosphate [lipid particle] + henicosaprenyl diphosphate [lipid particle] | several | - | RER2 [YBR002C] | -
cis-prenyltransferase step 19 (arm) | henicosaprenyl diphosphate + isopentenyl diphosphate → pmet_r_0299 | lipid particle | - | RER2 [YBR002C] or SRT1 [YMR101C] | -
cis-prenyltransferase step 19 (No1) | 3.5251e-07 prot_P35196 [cytoplasm] + pmet_r_0299 [lipid particle] → diphosphate [lipid particle] + docosaprenyl diphosphate [lipid particle] | several | - | RER2 [YBR002C] | -
cis-prenyltransferase step 19 (No2) | 3.5251e-07 prot_Q03175 [cytoplasm] + pmet_r_0299 [lipid particle] → diphosphate [lipid particle] + docosaprenyl diphosphate [lipid particle] | several | - | SRT1 [YMR101C] | -
cis-prenyltransferase step 18 (No2) | 3.5251e-07 prot_Q03175 [cytoplasm] + pmet_r_0298 [lipid particle] → diphosphate [lipid particle] + henicosaprenyl diphosphate [lipid particle] | several | - | SRT1 [YMR101C] | -
cis-prenyltransferase step 17 (No2) | 3.5251e-07 prot_Q03175 [cytoplasm] + pmet_r_0297 [lipid particle] → diphosphate [lipid particle] + icosaprenyl diphosphate [lipid particle] | several | - | SRT1 [YMR101C] | -
cis-prenyltransferase step 16 (No2) | 3.5251e-07 prot_Q03175 [cytoplasm] + pmet_r_0296 [lipid particle] → diphosphate [lipid particle] + nonadecaprenyl diphosphate [lipid particle] | several | - | SRT1 [YMR101C] | -
cis-prenyltransferase step 15 (reversible) (arm) | diphosphate + octadecaprenyl diphosphate → pmet_r_0295_REV | lipid particle | - | RER2 [YBR002C] or SRT1 [YMR101C] | -
cis-prenyltransferase step 15 (reversible) (No1) | 1.9841e-08 prot_P35196 [cytoplasm] + pmet_r_0295_REV [lipid particle] → heptadecaprenyl diphosphate [lipid particle] + isopentenyl diphosphate [lipid particle] | several | - | RER2 [YBR002C] | -
cis-prenyltransferase step 14 (reversible) (arm) | diphosphate + heptadecaprenyl diphosphate → pmet_r_0294_REV | lipid particle | - | RER2 [YBR002C] or SRT1 [YMR101C] | -
cis-prenyltransferase step 14 (reversible) (No1) | 1.9841e-08 prot_P35196 [cytoplasm] + pmet_r_0294_REV [lipid particle] → hexadecaprenyl diphosphate [lipid particle] + isopentenyl diphosphate [lipid particle] | several | - | RER2 [YBR002C] | -
cis-prenyltransferase step 14 (reversible) (No2) | 1.9841e-08 prot_Q03175 [cytoplasm] + pmet_r_0294_REV [lipid particle] → hexadecaprenyl diphosphate [lipid particle] + isopentenyl diphosphate [lipid particle] | several | - | SRT1 [YMR101C] | -
cis-prenyltransferase step 15 (reversible) (No2) | 1.9841e-08 prot_Q03175 [cytoplasm] + pmet_r_0295_REV [lipid particle] → heptadecaprenyl diphosphate [lipid particle] + isopentenyl diphosphate [lipid particle] | several | - | SRT1 [YMR101C] | -
cis-prenyltransferase step 15 (No2) | 3.5251e-07 prot_Q03175 [cytoplasm] + pmet_r_0295 [lipid particle] → diphosphate [lipid particle] + octadecaprenyl diphosphate [lipid particle] | several | - | SRT1 [YMR101C] | -
cis-prenyltransferase step 14 (No2) | 3.5251e-07 prot_Q03175 [cytoplasm] + pmet_r_0294 [lipid particle] → diphosphate [lipid particle] + heptadecaprenyl diphosphate [lipid particle] | several | - | SRT1 [YMR101C] | -
cis-prenyltransferase step 13 (No2) | 3.5251e-07 prot_Q03175 [cytoplasm] + pmet_r_0293 [lipid particle] → diphosphate [lipid particle] + hexadecaprenyl diphosphate [lipid particle] | several | - | SRT1 [YMR101C] | -
cis-prenyltransferase step 12 (No2) | 3.5251e-07 prot_Q03175 [cytoplasm] + pmet_r_0292 [lipid particle] → diphosphate [lipid particle] + pentadecaprenyl diphosphate [lipid particle] | several | - | SRT1 [YMR101C] | -
cis-prenyltransferase step 11 (No2) | 3.5251e-07 prot_Q03175 [cytoplasm] + pmet_r_0291 [lipid particle] → diphosphate [lipid particle] + tetradecaprenyl diphosphate [lipid particle] | several | - | SRT1 [YMR101C] | -
cis-prenyltransferase step 10 (No2) | 3.5251e-07 prot_Q03175 [cytoplasm] + pmet_r_0290 [lipid particle] → diphosphate [lipid particle] + tridecaprenyl diphosphate [lipid particle] | several | - | SRT1 [YMR101C] | -
cis-prenyltransferase step 09 (No2) | 3.5251e-07 prot_Q03175 [cytoplasm] + pmet_r_0289 [lipid particle] → diphosphate [lipid particle] + dodecaprenyl diphosphate [lipid particle] | several | - | SRT1 [YMR101C] | -
cis-prenyltransferase step 08 (No2) | 3.5251e-07 prot_Q03175 [cytoplasm] + pmet_r_0288 [lipid particle] → diphosphate [lipid particle] + undecaprenyl diphosphate [lipid particle] | several | - | SRT1 [YMR101C] | -
cis-prenyltransferase step 07 (No2) | 3.5251e-07 prot_Q03175 [cytoplasm] + pmet_r_0287 [lipid particle] → decaprenyl diphosphate [lipid particle] + diphosphate [lipid particle] | several | - | SRT1 [YMR101C] | -
cis-prenyltransferase step 06 (No2) | 3.5251e-07 prot_Q03175 [cytoplasm] + pmet_r_0286 [lipid particle] → diphosphate [lipid particle] + nonaprenyl diphosphate [lipid particle] | several | - | SRT1 [YMR101C] | -
cis-prenyltransferase step 05 (No2) | 3.5251e-07 prot_Q03175 [cytoplasm] + pmet_r_0285 [lipid particle] → diphosphate [lipid particle] + octaprenyl diphosphate [lipid particle] | several | - | SRT1 [YMR101C] | -
cis-prenyltransferase step 04 (No2) | 3.5251e-07 prot_Q03175 [cytoplasm] + pmet_r_0284 [lipid particle] → diphosphate [lipid particle] + heptaprenyl diphosphate [lipid particle] | several | - | SRT1 [YMR101C] | -
cis-prenyltransferase step 03 (No2) | 3.5251e-07 prot_Q03175 [cytoplasm] + pmet_r_0283 [lipid particle] → diphosphate [lipid particle] + hexaprenyl diphosphate [lipid particle] | several | - | SRT1 [YMR101C] | -
cis-prenyltransferase step 02 (No2) | 3.5251e-07 prot_Q03175 [cytoplasm] + pmet_r_0282 [lipid particle] → diphosphate [lipid particle] + pentaprenyl diphosphate [lipid particle] | several | - | SRT1 [YMR101C] | -
cis-prenyltransferase step 01 (No2) | pmet_r_0281 [lipid particle] + 3.5251e-07 prot_Q03175 [cytoplasm] → diphosphate [lipid particle] + geranylgeranyl diphosphate [lipid particle] | several | - | SRT1 [YMR101C] | -
citrate to cis-aconitate(3-), cytoplasmic (No1) | citrate + 5.2411e-05 prot_P39533 → cis-aconitate + H2O | cytoplasm | - | ACO2 [YJL200C] | -
cis-aconitate(3-) to isocitrate (No1) | cis-aconitate + H2O + 5.3419e-05 prot_P39533 → isocitrate | cytoplasm | - | ACO2 [YJL200C] | -
isocitrate lyase (No1) | isocitrate + 3.4722e-07 prot_P28240 → glyoxylate + succinate | cytoplasm | - | ICL1 [YER065C] | -
cis-aconitate(3-) to isocitrate (reversible) (No1) | isocitrate + 0.00025253 prot_P39533 → cis-aconitate + H2O | cytoplasm | - | ACO2 [YJL200C] | -
citrate to cis-aconitate(3-), cytoplasmic (reversible) (No1) | cis-aconitate + H2O + 5.3419e-05 prot_P39533 → citrate | cytoplasm | - | ACO2 [YJL200C] | -
glycerol-3-phosphate dehydrogenase (fad) (No1) | FAD [mitochondrion] + glycerol 3-phosphate [mitochondrion] + 8.3417e-06 prot_P32191 [cytoplasm] → dihydroxyacetone phosphate [mitochondrion] + FADH2 [mitochondrion] | several | - | GUT2 [YIL155C] | -
glycerol-3-phosphate dehydrogenase (NAD) (No1) | dihydroxyacetone phosphate [mitochondrion] + H+ [mitochondrion] + NADH [mitochondrion] + 7.1225e-07 prot_P41911 [cytoplasm] → glycerol 3-phosphate [mitochondrion] + NAD [mitochondrion] | several | - | GPD2 [YOL059W] | -
itaconate-CoA ligase (ADP-forming) (No1) | ATP [mitochondrion] + CoA [mitochondrion] + itaconate [mitochondrion] + 4.7241e-06 prot_P53312 [cytoplasm] + 4.7241e-06 prot_P53598 [cytoplasm] → ADP [mitochondrion] + itaconyl-CoA [mitochondrion] + phosphate [mitochondrion] | several | - | LSC2 [YGR244C] and LSC1 [YOR142W] | -
itaconate-CoA ligase (ADP-forming) (reversible) (No1) | ADP [mitochondrion] + itaconyl-CoA [mitochondrion] + phosphate [mitochondrion] + 1.2626e-05 prot_P53312 [cytoplasm] + 1.2626e-05 prot_P53598 [cytoplasm] → ATP [mitochondrion] + CoA [mitochondrion] + itaconate [mitochondrion] | several | - | LSC2 [YGR244C] and LSC1 [YOR142W] | -
nucleoside diphosphate kinase (No1) | ATP + dIDP + 1.3323e-07 prot_P36010 → ADP + dITP | cytoplasm | - | YNK1 [YKL067W] | -
nucleoside diphosphate kinase (reversible) (No1) | ADP + dITP + 1.3323e-07 prot_P36010 → ATP + dIDP | cytoplasm | - | YNK1 [YKL067W] | -
nucleoside diphosphate kinase (No1) | ATP + dUDP + 1.3323e-07 prot_P36010 → ADP + dUTP | cytoplasm | - | YNK1 [YKL067W] | -
nucleoside diphosphate kinase (reversible) (No1) | ADP + dUTP + 1.3323e-07 prot_P36010 → ATP + dUDP | cytoplasm | - | YNK1 [YKL067W] | -
guanosine phosphorylase (No1) | guanosine [mitochondrion] + phosphate [mitochondrion] + 3.171e-07 prot_Q05788 [cytoplasm] → alpha-D-ribose 1-phosphate(2-) [mitochondrion] + guanine [mitochondrion] | several | - | PNP1 [YLR209C] | -
guanosine phosphorylase (reversible) (No1) | alpha-D-ribose 1-phosphate(2-) [mitochondrion] + guanine [mitochondrion] + 1.7581e-06 prot_Q05788 [cytoplasm] → guanosine [mitochondrion] + phosphate [mitochondrion] | several | - | PNP1 [YLR209C] | -
UDPglucose 4-epimerase (No1) | UDP-D-glucose + 1.6835e-08 prot_P04397 → UDP-D-galactose | cytoplasm | - | GAL10 [YBR019C] | -
UDPglucose 4-epimerase (reversible) (No1) | UDP-D-galactose + 1.6835e-08 prot_P04397 → UDP-D-glucose | cytoplasm | - | GAL10 [YBR019C] | -
CDP-diacylglycerol synthase (1-16:0, 2-16:1), mitochondrial membrane (No1) | phosphatidate (1-16:0, 2-16:1) [mitochondrial membrane] + CTP [mitochondrial membrane] + H+ [mitochondrial membrane] + 3.1141e-05 prot_P38221 [cytoplasm] → diphosphate [mitochondrial membrane] + CDP-diacylglycerol (1-16:0, 2-16:1) [mitochondrial membrane] | several | - | CDS1 [YBR029C] | -
CDP-diacylglycerol synthase (1-16:0, 2-16:1), mitochondrial membrane (reversible) (No1) | diphosphate [mitochondrial membrane] + CDP-diacylglycerol (1-16:0, 2-16:1) [mitochondrial membrane] + 3.1141e-05 prot_P38221 [cytoplasm] → phosphatidate (1-16:0, 2-16:1) [mitochondrial membrane] + CTP [mitochondrial membrane] + H+ [mitochondrial membrane] | several | - | CDS1 [YBR029C] | -
CDP-diacylglycerol synthase (1-16:1, 2-16:1), mitochondrial membrane (No1) | CTP [mitochondrial membrane] + H+ [mitochondrial membrane] + phosphatidate (1-16:1, 2-16:1) [mitochondrial membrane] + 3.1141e-05 prot_P38221 [cytoplasm] → diphosphate [mitochondrial membrane] + CDP-diacylglycerol (1-16:1, 2-16:1) [mitochondrial membrane] | several | - | CDS1 [YBR029C] | -
CDP-diacylglycerol synthase (1-16:1, 2-16:1), mitochondrial membrane (reversible) (No1) | diphosphate [mitochondrial membrane] + CDP-diacylglycerol (1-16:1, 2-16:1) [mitochondrial membrane] + 3.1141e-05 prot_P38221 [cytoplasm] → CTP [mitochondrial membrane] + H+ [mitochondrial membrane] + phosphatidate (1-16:1, 2-16:1) [mitochondrial membrane] | several | - | CDS1 [YBR029C] | -
CDP-diacylglycerol synthase (1-18:0, 2-16:1), mitochondrial membrane (No1) | CTP [mitochondrial membrane] + H+ [mitochondrial membrane] + phosphatidate (1-18:0, 2-16:1) [mitochondrial membrane] + 3.1141e-05 prot_P38221 [cytoplasm] → diphosphate [mitochondrial membrane] + CDP-diacylglycerol (1-18:0, 2-16:1) [mitochondrial membrane] | several | - | CDS1 [YBR029C] | -
CDP-diacylglycerol synthase (1-18:0, 2-16:1), mitochondrial membrane (reversible) (No1) | diphosphate [mitochondrial membrane] + CDP-diacylglycerol (1-18:0, 2-16:1) [mitochondrial membrane] + 3.1141e-05 prot_P38221 [cytoplasm] → CTP [mitochondrial membrane] + H+ [mitochondrial membrane] + phosphatidate (1-18:0, 2-16:1) [mitochondrial membrane] | several | - | CDS1 [YBR029C] | -
CDP-diacylglycerol synthase (1-18:1, 2-16:1), mitochondrial membrane (No1) | CTP [mitochondrial membrane] + H+ [mitochondrial membrane] + phosphatidate (1-18:1, 2-16:1) [mitochondrial membrane] + 3.1141e-05 prot_P38221 [cytoplasm] → diphosphate [mitochondrial membrane] + CDP-diacylglycerol (1-18:1, 2-16:1) [mitochondrial membrane] | several | - | CDS1 [YBR029C] | -
CDP-diacylglycerol synthase (1-18:1, 2-16:1), mitochondrial membrane (reversible) (No1) | diphosphate [mitochondrial membrane] + CDP-diacylglycerol (1-18:1, 2-16:1) [mitochondrial membrane] + 3.1141e-05 prot_P38221 [cytoplasm] → CTP [mitochondrial membrane] + H+ [mitochondrial membrane] + phosphatidate (1-18:1, 2-16:1) [mitochondrial membrane] | several | - | CDS1 [YBR029C] | -
CDP-diacylglycerol synthase (1-16:0, 2-18:1), mitochondrial membrane (No1) | CTP [mitochondrial membrane] + H+ [mitochondrial membrane] + phosphatidate (1-16:0, 2-18:1) [mitochondrial membrane] + 3.1141e-05 prot_P38221 [cytoplasm] → diphosphate [mitochondrial membrane] + CDP-diacylglycerol (1-16:0, 2-18:1) [mitochondrial membrane] | several | - | CDS1 [YBR029C] | -
CDP-diacylglycerol synthase (1-16:0, 2-18:1), mitochondrial membrane (reversible) (No1) | diphosphate [mitochondrial membrane] + CDP-diacylglycerol (1-16:0, 2-18:1) [mitochondrial membrane] + 3.1141e-05 prot_P38221 [cytoplasm] → CTP [mitochondrial membrane] + H+ [mitochondrial membrane] + phosphatidate (1-16:0, 2-18:1) [mitochondrial membrane] | several | - | CDS1 [YBR029C] | -
CDP-diacylglycerol synthase (1-16:1, 2-18:1), mitochondrial membrane (No1) | CTP [mitochondrial membrane] + H+ [mitochondrial membrane] + phosphatidate (1-16:1, 2-18:1) [mitochondrial membrane] + 3.1141e-05 prot_P38221 [cytoplasm] → diphosphate [mitochondrial membrane] + CDP-diacylglycerol (1-16:1, 2-18:1) [mitochondrial membrane] | several | - | CDS1 [YBR029C] | -
CDP-diacylglycerol synthase (1-16:1, 2-18:1), mitochondrial membrane (reversible) (No1) | diphosphate [mitochondrial membrane] + CDP-diacylglycerol (1-16:1, 2-18:1) [mitochondrial membrane] + 3.1141e-05 prot_P38221 [cytoplasm] → CTP [mitochondrial membrane] + H+ [mitochondrial membrane] + phosphatidate (1-16:1, 2-18:1) [mitochondrial membrane] | several | - | CDS1 [YBR029C] | -